Gluconeogenesis in Thermus thermophilus HB27

Class: Carbohydrate biosynthesis. Proteins placed by automatic annotation (unreviewed entries).

Member: pyruvate, water dikinase (EC 2.7.9.2). Genes: TT_C1136 (Q72IJ6)
  pyruvate + ATP + H2O = phosphoenolpyruvate + AMP + phosphate + 2 H(+) [RHEA:11364]
